Target: Adra2a
Organism: Mus musculus (translated from human by orthology)
Evidence: text mining, prediction, high-throughput screens or automatic expansion of pathway diagrams; not curated as such by hand
Identifier: Q01338
Protein name: Alpha-2A adrenergic receptor

Text-mined or predicted regulation:
Gsk3b (Glycogen synthase kinase-3 beta) acts on Adra2a [NetworKIN; PMID 17570479]
Sp1 induces transcription of Adra2a [ExTRI; PMID 8613257]
Transcription factors without a cited paper, each regulates transcription of Adra2a: Cebpa, E2f1, Egr1, Esr1, Fos, Foxa1, Foxp1, Hnf4a, Mitf, Prdm14, Sox2, Stat1, Tal1, Tfap2c [PAZAR, DoRothEA confidence D]; Ctcf [JASPAR, PAZAR, DoRothEA confidence C]; Mbd2 [ReMap, DoRothEA confidence D]; Rad21 [ENCODE-proximal]